Nucleotide excision repair - Mycolicibacterium holsaticum
KEGG pathway mhol03420
Organism: Mycolicibacterium holsaticum (Prokaryotes > Bacteria > Actinomycetota > Mycolicibacterium)
Derived from the reference map by orthology, which does not show that the pathway is active here.
Only part of this genome's gene assignments is listed here.
Class: Genetic Information Processing > Replication and repair

Genes
- ligA (K3U96_17340): DNA ligase (NAD+) [K01972; EC 6.5.1.2]
- polA (K3U96_13550): DNA polymerase I [K02335; EC 2.7.7.7]
- uvrA (K3U96_13465): excinuclease ABC subunit A [K03701]
- uvrB (K3U96_13505): excinuclease ABC subunit B [K03702]
- uvrC (K3U96_14350): excinuclease ABC subunit C [K03703]
- mfd (K3U96_05425): transcription-repair coupling factor (superfamily II helicase) [K03723; EC 5.6.2.4]
